One subsystem of EMBL GEMs Magnetospirillum gryphiswaldense MSR 1 v2, a genome-scale metabolic model of Magnetospirillum gryphiswaldense MSR 1 v2: 5 reactions and 7 genes.
The model file names no subsystems; reactions are grouped by the subsystem or pathway that their identifiers have in BiGG, VMH, KEGG or MetaCyc, so a group may be only a fragment of its pathway.

1. Malic enzyme (NADP), EC 1.1.1.40
   L-Malate + Nicotinamide adenine dinucleotide phosphate → CO2 + Nicotinamide adenine dinucleotide phosphate - reduced + Pyruvate  (cytosol)
   Genes: WP_024081363.1 or WP_041634803.1

2. Inorganic diphosphatase, EC 3.6.1.1
   H2O + Diphosphate → H+ + 2 Phosphate  (cytosol)
   Genes: WP_024078655.1 or WP_024079295.1 or WP_024081395.1

3. Inorganic triphosphatase, EC 3.6.1.25
   H2O + Inorganic triphosphate → H+ + Phosphate + Diphosphate  (cytosol)
   Genes: WP_024078655.1 or WP_024079295.1

4. Phosphoenolpyruvate carboxylase, EC 4.1.1.31
   CO2 + H2O + Phosphoenolpyruvate → H+ + Oxaloacetate + Phosphate  (cytosol)
   Genes: WP_024078407.1

5. Phosphoenolpyruvate carboxykinase, EC 4.1.1.49
   ATP + Oxaloacetate → ADP + CO2 + Phosphoenolpyruvate  (cytosol)
   Genes: WP_024080003.1

Genes: WP_024081363.1, WP_041634803.1, WP_024078655.1, WP_024079295.1, WP_024081395.1, WP_024078407.1, WP_024080003.1

Subsystem: Anaplerotic Reactions